L-phenylalanine biosynthesis in Butyrivibrio fibrisolvens

Class: Amino-acid biosynthesis. Proteins placed by automatic annotation (unreviewed entries).

Sub-pathway: phenylpyruvate from prephenate
Step 1 of 1: prephenate dehydratase (EC 4.2.1.51); chorismate mutase (EC 5.4.99.5). Genes: CPT75_12850 (A0A317G3Q9)
  prephenate + H(+) = 3-phenylpyruvate + CO2 + H2O [RHEA:21648]
  chorismate = prephenate [RHEA:13897]
